MapMan bin: Lipid metabolism > fatty acid biosynthesis > acetyl-CoA generation > malonyl-CoA decarboxylase
Species: Hordeum vulgare
Database: MapMan bin assignment (PLAZA 5.0)
Identifier: 5.1.2.4
Parent bin: Lipid metabolism > fatty acid biosynthesis > acetyl-CoA generation

Genes assigned to this bin (1):
- Horvu_MOREX_5H01G343500
